# Chromatin organisation > post-translational histone modification > histone methylation > lysine methylation > COMPASS histone trimethylation complex > component WDR5

Organism: Lotus japonicus
Source: MapMan bin assignment (MapMan store resource 543)

Genes assigned to this bin (2):
- lotjagi4g1v0343100
- lotjagi5g1v0167800

Identifier: 12.3.1.1.1.3
Parent bin: Chromatin organisation > post-translational histone modification > histone methylation > lysine methylation > COMPASS histone trimethylation complex
